# Primary bile acid biosynthesis - Saimiri boliviensis boliviensis (Bolivian squirrel monkey)
KEGG pathway sbq00120
Organism: Saimiri boliviensis boliviensis (Bolivian squirrel monkey) (Eukaryotes > Animals > Mammals > Primates)
Projected from a reference pathway through KEGG orthologs, so not all of it need apply to this organism.
Class: Metabolism > Lipid metabolism

Bile acids are steroid carboxylic acids derived from cholesterol in vertebrates. The primary bile acids, cholic acid and chenodeoxycholic acid, are synthesized in the liver and conjugated with taurine or glycine before secretion via bile into the intestine. The conversion from cholesterol to cholic and chenodeoxycholic acids involves four steps: 1) the initiation of synthesis by 7alpha-hydroxylation of sterol precursors, 2) further modifications to the ring structures, 3) side-chain oxidation and shortening (cleavage) by three carbons, and 4) conjugation of the bile acid with taurine or glycine.

## Bile acid biosynthesis, cholesterol => cholate/chenodeoxycholate (module M00104, complete in this genome)
1) Cholesterol => 7alpha-Hydroxycholesterol. Cholesterol + Oxygen + [Reduced NADPH---hemoprotein reductase] <=> 7alpha-Hydroxycholesterol + [Oxidized NADPH---hemoprotein reductase] + H2O (R01463, EC 1.14.14.23). Catalysed by cholesterol 7alpha-monooxygenase: 101042921.
2) 7alpha-Hydroxycholesterol => 7alpha-Hydroxycholest-4-en-3-one. 7alpha-Hydroxycholesterol + NAD+ <=> 7alpha-Hydroxycholest-4-en-3-one + NADH + H+ (R04263, EC 1.1.1.181). Catalysed by cholest-5-ene-3beta,7alpha-diol 3beta-dehydrogenase: HSD3B7 (101043229).
3) 7alpha-Hydroxycholest-4-en-3-one => 4-Cholesten-7alpha,12alpha-diol-3-one. 7alpha-Hydroxycholest-4-en-3-one + [Reduced NADPH---hemoprotein reductase] + Oxygen <=> 4-Cholesten-7alpha,12alpha-diol-3-one + [Oxidized NADPH---hemoprotein reductase] + H2O (R04826, EC 1.14.14.139). Catalysed by sterol 12-alpha-hydroxylase: 101037790.
4) 4-Cholesten-7alpha,12alpha-diol-3-one => 7alpha,12alpha-Dihydroxy-5beta-cholestan-3-one. 7alpha,12alpha-Dihydroxy-5beta-cholestan-3-one + NADP+ <=> 4-Cholesten-7alpha,12alpha-diol-3-one + NADPH + H+ (R04823, EC 1.3.1.3). Catalysed by 3-oxo-5-beta-steroid 4-dehydrogenase: AKR1D1 (101047690).
5) 7alpha,12alpha-Dihydroxy-5beta-cholestan-3-one => 3alpha,7alpha,12alpha-Trihydroxy-5beta-cholestane. 3alpha,7alpha,12alpha-Trihydroxy-5beta-cholestane + NAD+ <=> 7alpha,12alpha-Dihydroxy-5beta-cholestan-3-one + NADH + H+ (R04824, EC 1.1.1.50). Catalysed by 3alpha-hydroxysteroid 3-dehydrogenase / chlordecone reductase: 101041915. Alternatively: 3alpha,7alpha,12alpha-Trihydroxy-5beta-cholestane + NADP+ <=> 7alpha,12alpha-Dihydroxy-5beta-cholestan-3-one + NADPH + H+ (R04825, EC 1.1.1.50). Catalysed by 3alpha-hydroxysteroid 3-dehydrogenase / chlordecone reductase: 101041915.
6) 3alpha,7alpha,12alpha-Trihydroxy-5beta-cholestane => 3alpha,7alpha,12alpha,26-Tetrahydroxy-5beta-cholestane. 3alpha,7alpha,12alpha-Trihydroxy-5beta-cholestane + Oxygen + 2 H+ + 2 Reduced adrenal ferredoxin <=> 3alpha,7alpha,12alpha,26-Tetrahydroxy-5beta-cholestane + H2O + 2 Oxidized adrenal ferredoxin (R04807, EC 1.14.15.15). Catalysed by cholestanetriol 26-monooxygenase: 101029011.
7) 3alpha,7alpha,12alpha,26-Tetrahydroxy-5beta-cholestane <=> 3alpha,7alpha,12alpha-Trihydroxy-5beta-cholestan-26-al (R08759, EC 1.14.15.15). Catalysed by cholestanetriol 26-monooxygenase: 101029011.
8) 3alpha,7alpha,12alpha-Trihydroxy-5beta-cholestan-26-al => 3alpha,7alpha,12alpha-Trihydroxy-5beta-cholestanoate. 3alpha,7alpha,12alpha-Trihydroxy-5beta-cholestan-26-al + Oxygen + 2 H+ + 2 Reduced adrenal ferredoxin <=> 3alpha,7alpha,12alpha-Trihydroxy-5beta-cholestanoate + H2O + 2 Oxidized adrenal ferredoxin (R08761, EC 1.14.15.15). Catalysed by cholestanetriol 26-monooxygenase: 101029011.
9) 3alpha,7alpha,12alpha-Trihydroxy-5beta-cholestanoate => (25R)-3alpha,7alpha,12alpha-Trihydroxy-5beta-cholestan-26-oyl-CoA. 3alpha,7alpha,12alpha-Trihydroxy-5beta-cholestanoate + ATP + CoA <=> (25R)-3alpha,7alpha,12alpha-Trihydroxy-5beta-cholestan-26-oyl-CoA + AMP + Diphosphate (R08733, EC 6.2.1.7). Catalysed by solute carrier family 27 (fatty acid transporter), member 5: SLC27A5 (101033269).
10) (25R)-3alpha,7alpha,12alpha-Trihydroxy-5beta-cholestan-26-oyl-CoA <=> (25S)-3alpha,7alpha,12alpha-Trihydroxy-5beta-cholestan-26-oyl-CoA (R08734, EC 5.1.99.4). Catalysed by alpha-methylacyl-CoA racemase: AMACR (101049818).
11) (25S)-3alpha,7alpha,12alpha-Trihydroxy-5beta-cholestan-26-oyl-CoA => (24E)-3alpha,7alpha,12alpha-Trihydroxy-5beta-cholest-24-enoyl-CoA. (25S)-3alpha,7alpha,12alpha-Trihydroxy-5beta-cholestan-26-oyl-CoA + Acceptor <=> (24E)-3alpha,7alpha,12alpha-Trihydroxy-5beta-cholest-24-enoyl-CoA + Reduced acceptor (R08735, EC 1.17.99.3). Catalysed by 3alpha,7alpha,12alpha-trihydroxy-5beta-cholestanoyl-CoA 24-hydroxylase: ACOX2 (101051802).
12) (24E)-3alpha,7alpha,12alpha-Trihydroxy-5beta-cholest-24-enoyl-CoA => (24R,25R)-3alpha,7alpha,12alpha,24-Tetrahydroxy-5beta-cholestanoyl-CoA. (24R,25R)-3alpha,7alpha,12alpha,24-Tetrahydroxy-5beta-cholestanoyl-CoA <=> (24E)-3alpha,7alpha,12alpha-Trihydroxy-5beta-cholest-24-enoyl-CoA + H2O (R04813, EC 4.2.1.107). Catalysed by (3R)-3-hydroxyacyl-CoA dehydrogenase / 3a,7a,12a-trihydroxy-5b-cholest-24-enoyl-CoA hydratase / enoyl-CoA hydratase 2: HSD17B4 (101036776).
13) (24R,25R)-3alpha,7alpha,12alpha,24-Tetrahydroxy-5beta-cholestanoyl-CoA => 3alpha,7alpha,12alpha-Trihydroxy-5beta-24-oxocholestanoyl-CoA. (24R,25R)-3alpha,7alpha,12alpha,24-Tetrahydroxy-5beta-cholestanoyl-CoA + NAD+ <=> 3alpha,7alpha,12alpha-Trihydroxy-5beta-24-oxocholestanoyl-CoA + NADH + H+ (R04812, EC 1.1.1.-). Catalysed by (3R)-3-hydroxyacyl-CoA dehydrogenase / 3a,7a,12a-trihydroxy-5b-cholest-24-enoyl-CoA hydratase / enoyl-CoA hydratase 2: HSD17B4.
14) 3alpha,7alpha,12alpha-Trihydroxy-5beta-24-oxocholestanoyl-CoA => Choloyl-CoA. Propanoyl-CoA + Choloyl-CoA <=> CoA + 3alpha,7alpha,12alpha-Trihydroxy-5beta-24-oxocholestanoyl-CoA (R03719, EC 2.3.1.176). Catalysed by sterol carrier protein 2: SCP2 (101036680).
15) Choloyl-CoA => Cholic acid. Choloyl-CoA + H2O <=> Cholic acid + CoA (R07296, EC 3.1.2.27). Catalysed by bile acid-CoA:amino acid N-acyltransferase: 101036806; acyl-CoA thioesterase 8: ACOT8 (101031716).
16) From the product of step 2: 7alpha-Hydroxycholest-4-en-3-one => 7alpha-Hydroxy-5beta-cholestan-3-one. 7alpha-Hydroxy-5beta-cholestan-3-one + NADP+ <=> 7alpha-Hydroxycholest-4-en-3-one + NADPH + H+ (R04817, EC 1.3.1.3). Catalysed by 3-oxo-5-beta-steroid 4-dehydrogenase: AKR1D1.
17) 7alpha-Hydroxy-5beta-cholestan-3-one => 3alpha,7alpha-Dihydroxy-5beta-cholestane. 3alpha,7alpha-Dihydroxy-5beta-cholestane + NAD+ <=> 7alpha-Hydroxy-5beta-cholestan-3-one + NADH + H+ (R04818, EC 1.1.1.50). Catalysed by 3alpha-hydroxysteroid 3-dehydrogenase / chlordecone reductase: 101041915. Alternatively: 3alpha,7alpha-Dihydroxy-5beta-cholestane + NADP+ <=> 7alpha-Hydroxy-5beta-cholestan-3-one + NADPH + H+ (R04819, EC 1.1.1.50). Catalysed by 3alpha-hydroxysteroid 3-dehydrogenase / chlordecone reductase: 101041915.
18) 3alpha,7alpha-Dihydroxy-5beta-cholestane => 3alpha,7alpha,26-Trihydroxy-5beta-cholestane. 3alpha,7alpha-Dihydroxy-5beta-cholestane + Oxygen + 2 H+ + 2 Reduced adrenal ferredoxin <=> 3alpha,7alpha,26-Trihydroxy-5beta-cholestane + H2O + 2 Oxidized adrenal ferredoxin (R04806, EC 1.14.15.15). Catalysed by cholestanetriol 26-monooxygenase: 101029011.
19) 3alpha,7alpha,26-Trihydroxy-5beta-cholestane <=> 3alpha,7alpha-Dihydroxy-5beta-cholestan-26-al (R08758, EC 1.14.15.15). Catalysed by cholestanetriol 26-monooxygenase: 101029011.
20) 3alpha,7alpha-Dihydroxy-5beta-cholestan-26-al => 3alpha,7alpha-Dihydroxy-5beta-cholestanate. 3alpha,7alpha-Dihydroxy-5beta-cholestan-26-al + Oxygen + 2 H+ + 2 Reduced adrenal ferredoxin <=> 3alpha,7alpha-Dihydroxy-5beta-cholestanate + H2O + 2 Oxidized adrenal ferredoxin (R08760, EC 1.14.15.15). Catalysed by cholestanetriol 26-monooxygenase: 101029011.
21) 3alpha,7alpha-Dihydroxy-5beta-cholestanate => (25R)-3alpha,7alpha-Dihydroxy-5beta-cholestanoyl-CoA. 3alpha,7alpha-Dihydroxy-5beta-cholestanate + ATP + CoA <=> (25R)-3alpha,7alpha-Dihydroxy-5beta-cholestanoyl-CoA + AMP + Diphosphate (R08738, EC 6.2.1.7). Catalysed by solute carrier family 27 (fatty acid transporter), member 5: SLC27A5.
22) (25R)-3alpha,7alpha-Dihydroxy-5beta-cholestanoyl-CoA <=> (25S)-3alpha,7alpha-Dihydroxy-5beta-cholestanoyl-CoA (R08739, EC 5.1.99.4). Catalysed by alpha-methylacyl-CoA racemase: AMACR.
23) (25S)-3alpha,7alpha-Dihydroxy-5beta-cholestanoyl-CoA => (24E)-3alpha,7alpha-Dihydroxy-5beta-cholest-24-enoyl-CoA. (25S)-3alpha,7alpha-Dihydroxy-5beta-cholestanoyl-CoA + Acceptor <=> (24E)-3alpha,7alpha-Dihydroxy-5beta-cholest-24-enoyl-CoA + Reduced acceptor (R08740, EC 1.17.99.3). Catalysed by 3alpha,7alpha,12alpha-trihydroxy-5beta-cholestanoyl-CoA 24-hydroxylase: ACOX2.
24) (24E)-3alpha,7alpha-Dihydroxy-5beta-cholest-24-enoyl-CoA => (24R,25R)-3alpha,7alpha,24-Trihydroxy-5beta-cholestanoyl-CoA. (24E)-3alpha,7alpha-Dihydroxy-5beta-cholest-24-enoyl-CoA + H2O <=> (24R,25R)-3alpha,7alpha,24-Trihydroxy-5beta-cholestanoyl-CoA (R04809, EC 4.2.1.107). Catalysed by (3R)-3-hydroxyacyl-CoA dehydrogenase / 3a,7a,12a-trihydroxy-5b-cholest-24-enoyl-CoA hydratase / enoyl-CoA hydratase 2: HSD17B4.
25) (24R,25R)-3alpha,7alpha,24-Trihydroxy-5beta-cholestanoyl-CoA => 3alpha,7alpha-Dihydroxy-5beta-24-oxocholestanoyl-CoA. (24R,25R)-3alpha,7alpha,24-Trihydroxy-5beta-cholestanoyl-CoA + NAD+ <=> 3alpha,7alpha-Dihydroxy-5beta-24-oxocholestanoyl-CoA + NADH + H+ (R04810, EC 1.1.1.-). Catalysed by (3R)-3-hydroxyacyl-CoA dehydrogenase / 3a,7a,12a-trihydroxy-5b-cholest-24-enoyl-CoA hydratase / enoyl-CoA hydratase 2: HSD17B4.
26) 3alpha,7alpha-Dihydroxy-5beta-24-oxocholestanoyl-CoA => Chenodeoxycholoyl-CoA. Propanoyl-CoA + Chenodeoxycholoyl-CoA <=> CoA + 3alpha,7alpha-Dihydroxy-5beta-24-oxocholestanoyl-CoA (R04811, EC 2.3.1.176). Catalysed by sterol carrier protein 2: SCP2.
27) Chenodeoxycholoyl-CoA => Chenodeoxycholate. Chenodeoxycholate + CoA <=> Chenodeoxycholoyl-CoA + H2O (R03974, EC 3.1.2.27). Catalysed by bile acid-CoA:amino acid N-acyltransferase: 101036806; acyl-CoA thioesterase 8: ACOT8.

## Conjugated bile acid biosynthesis, cholate => taurocholate/glycocholate (module M00106, complete in this genome)
1) Cholic acid => Choloyl-CoA. ATP + Cholic acid + CoA <=> AMP + Diphosphate + Choloyl-CoA (R02794, EC 6.2.1.7). Catalysed by solute carrier family 27 (fatty acid transporter), member 5: SLC27A5.
2) Choloyl-CoA => Taurocholate. Choloyl-CoA + Taurine <=> CoA + Taurocholate (R03720, EC 2.3.1.65). Catalysed by bile acid-CoA:amino acid N-acyltransferase: 101036806.
3) From the product of step 1: Choloyl-CoA => Glycocholate. Choloyl-CoA + Glycine <=> CoA + Glycocholate (R03718, EC 2.3.1.65). Catalysed by bile acid-CoA:amino acid N-acyltransferase: 101036806.

## Further reactions
- Cholesterol => Cerebrosterol. Cholesterol + [Reduced NADPH---hemoprotein reductase] + Oxygen <=> Cerebrosterol + [Oxidized NADPH---hemoprotein reductase] + H2O (R07207, EC 1.14.14.25). Catalysed by cholesterol 24-hydroxylase: 101048333.
- Cerebrosterol => (24S)-Cholest-5-ene-3beta,7alpha,24-triol. Cerebrosterol + [Reduced NADPH---hemoprotein reductase] + Oxygen <=> (24S)-Cholest-5-ene-3beta,7alpha,24-triol + [Oxidized NADPH---hemoprotein reductase] + H2O (R07208, EC 1.14.14.26). Catalysed by 24-hydroxycholesterol 7alpha-hydroxylase: 101047750.
- (24S)-Cholest-5-ene-3beta,7alpha,24-triol => 7alpha,24-Dihydroxy-4-cholesten-3-one. (24S)-Cholest-5-ene-3beta,7alpha,24-triol + NAD+ <=> 7alpha,24-Dihydroxy-4-cholesten-3-one + NADH + H+ (R08721, EC 1.1.1.181). Catalysed by cholest-5-ene-3beta,7alpha-diol 3beta-dehydrogenase: HSD3B7.
- Cholesterol => 25-Hydroxycholesterol. Cholesterol + Reduced acceptor + Oxygen <=> 25-Hydroxycholesterol + Acceptor + H2O (R07218, EC 1.14.99.38). Catalysed by cholesterol 25-hydroxylase: CH25H (101034268).
- 25-Hydroxycholesterol => Cholest-5-ene-3beta,7alpha,25-triol. 25-Hydroxycholesterol + [Reduced NADPH---hemoprotein reductase] + Oxygen <=> Cholest-5-ene-3beta,7alpha,25-triol + [Oxidized NADPH---hemoprotein reductase] + H2O (R07209, EC 1.14.14.29). Catalysed by 25/26-hydroxycholesterol 7alpha-hydroxylase: 101049402.
- Cholest-5-ene-3beta,7alpha,25-triol => 7alpha,25-Dihydroxy-4-cholesten-3-one. Cholest-5-ene-3beta,7alpha,25-triol + NAD+ <=> 7alpha,25-Dihydroxy-4-cholesten-3-one + NADH + H+ (R08723, EC 1.1.1.181). Catalysed by cholest-5-ene-3beta,7alpha-diol 3beta-dehydrogenase: HSD3B7.
- Cholesterol => Cholest-5-ene-3beta,26-diol. Cholesterol + Oxygen + 2 H+ + 2 Reduced adrenal ferredoxin <=> Cholest-5-ene-3beta,26-diol + H2O + 2 Oxidized adrenal ferredoxin (R08505, EC 1.14.15.15). Catalysed by cholestanetriol 26-monooxygenase: 101029011.
- Cholest-5-ene-3beta,26-diol => 7alpha,27-Dihydroxycholesterol. Cholest-5-ene-3beta,26-diol + [Reduced NADPH---hemoprotein reductase] + Oxygen <=> 7alpha,27-Dihydroxycholesterol + [Oxidized NADPH---hemoprotein reductase] + H2O (R07372, EC 1.14.14.23, 1.14.14.29). Catalysed by cholesterol 7alpha-monooxygenase: 101042921; 25/26-hydroxycholesterol 7alpha-hydroxylase: 101049402.
- 7alpha,27-Dihydroxycholesterol => 7alpha,26-Dihydroxy-4-cholesten-3-one. 7alpha,27-Dihydroxycholesterol + NAD+ <=> 7alpha,26-Dihydroxy-4-cholesten-3-one + NADH + H+ (R08724, EC 1.1.1.181). Catalysed by cholest-5-ene-3beta,7alpha-diol 3beta-dehydrogenase: HSD3B7.
- 3beta-Hydroxy-5-cholestenoate => 3beta,7alpha-Dihydroxy-5-cholestenoate. 3beta-Hydroxy-5-cholestenoate + Oxygen + NADPH + H+ <=> 3beta,7alpha-Dihydroxy-5-cholestenoate + NADP+ + H2O (R08727, EC 1.14.14.29). Catalysed by 25/26-hydroxycholesterol 7alpha-hydroxylase: 101049402.
- 3beta,7alpha-Dihydroxy-5-cholestenoate => 7alpha-Hydroxy-3-oxo-4-cholestenoate. 3beta,7alpha-Dihydroxy-5-cholestenoate + NAD+ <=> 7alpha-Hydroxy-3-oxo-4-cholestenoate + NADH + H+ (R08728, EC 1.1.1.181). Catalysed by cholest-5-ene-3beta,7alpha-diol 3beta-dehydrogenase: HSD3B7.
- 3alpha,7alpha-Dihydroxy-5beta-cholestane => 3alpha,7alpha,12alpha-Trihydroxy-5beta-cholestane. 3alpha,7alpha-Dihydroxy-5beta-cholestane + [Reduced NADPH---hemoprotein reductase] + Oxygen <=> 3alpha,7alpha,12alpha-Trihydroxy-5beta-cholestane + [Oxidized NADPH---hemoprotein reductase] + H2O (R07204, EC 1.14.14.139). Catalysed by sterol 12-alpha-hydroxylase: 101037790.
- Glycine + Chenodeoxycholoyl-CoA => Glycochenodeoxycholate. Chenodeoxycholoyl-CoA + Glycine <=> Glycochenodeoxycholate + CoA (R08744, EC 2.3.1.65). Catalysed by bile acid-CoA:amino acid N-acyltransferase: 101036806.
- Chenodeoxycholate => Chenodeoxycholoyl-CoA. Chenodeoxycholoyl-CoA + AMP + Diphosphate <=> Chenodeoxycholate + CoA + ATP (R08743, EC 6.2.1.7). Catalysed by solute carrier family 27 (fatty acid transporter), member 5: SLC27A5.
- Taurine + Chenodeoxycholoyl-CoA => Taurochenodeoxycholate. Chenodeoxycholoyl-CoA + Taurine <=> Taurochenodeoxycholate + CoA (R08745, EC 2.3.1.65). Catalysed by bile acid-CoA:amino acid N-acyltransferase: 101036806.

## Compounds on the reference map, across all species
Glycine; Cholesterol; Taurine; Cholic acid; 3alpha,7alpha,12alpha-Trihydroxy-5beta-cholestan-26-al; Choloyl-CoA; Glycocholate; Chenodeoxycholate; 7alpha-Hydroxycholesterol; 3alpha,7alpha-Dihydroxy-5beta-cholestanate; 3alpha,7alpha,12alpha-Trihydroxy-5beta-cholestanoate; Taurocholate; Chenodeoxycholoyl-CoA; 3alpha,7alpha,26-Trihydroxy-5beta-cholestane; 3alpha,7alpha-Dihydroxy-5beta-cholestan-26-al; 3alpha,7alpha,12alpha,26-Tetrahydroxy-5beta-cholestane; (24E)-3alpha,7alpha-Dihydroxy-5beta-cholest-24-enoyl-CoA; (24R,25R)-3alpha,7alpha,24-Trihydroxy-5beta-cholestanoyl-CoA; 3alpha,7alpha-Dihydroxy-5beta-24-oxocholestanoyl-CoA; 7alpha-Hydroxy-5beta-cholestan-3-one; 3alpha,7alpha-Dihydroxy-5beta-cholestane; 7alpha,12alpha-Dihydroxy-5beta-cholestan-3-one; 3alpha,7alpha,12alpha-Trihydroxy-5beta-cholestane; 7alpha-Hydroxycholest-4-en-3-one; (24E)-3alpha,7alpha,12alpha-Trihydroxy-5beta-cholest-24-enoyl-CoA; Taurochenodeoxycholate; Glycochenodeoxycholate; 3alpha,7alpha,12alpha-Trihydroxy-5beta-24-oxocholestanoyl-CoA; 5beta-Cyprinolsulfate; 7alpha,27-Dihydroxycholesterol; Cerebrosterol; (24S)-Cholest-5-ene-3beta,7alpha,24-triol; 25-Hydroxycholesterol; Cholest-5-ene-3beta,7alpha,25-triol; Cholest-5-ene-3beta,26-diol; (25R)-3alpha,7alpha,12alpha-Trihydroxy-5beta-cholestan-26-oyl-CoA; (24R,25R)-3alpha,7alpha,12alpha,24-Tetrahydroxy-5beta-cholestanoyl-CoA; 7alpha,24-Dihydroxy-4-cholesten-3-one; 7alpha,25-Dihydroxy-4-cholesten-3-one; 3beta-Hydroxy-5-cholestenoate; 3beta,7alpha-Dihydroxy-5-cholestenoate; 7alpha,26-Dihydroxy-4-cholesten-3-one; 7alpha-Hydroxy-3-oxo-4-cholestenoate; 4-Cholesten-7alpha,12alpha-diol-3-one; (25S)-3alpha,7alpha,12alpha-Trihydroxy-5beta-cholestan-26-oyl-CoA; (25R)-3alpha,7alpha-Dihydroxy-5beta-cholestanoyl-CoA; (25S)-3alpha,7alpha-Dihydroxy-5beta-cholestanoyl-CoA

## Modules complete in this genome
- Bile acid biosynthesis, cholesterol => cholate/chenodeoxycholate (M00104)
- Conjugated bile acid biosynthesis, cholate => taurocholate/glycocholate (M00106)
- beta-Oxidation, peroxisome, tri/dihydroxycholestanoyl-CoA => choloyl/chenodeoxycholoyl-CoA (M00862)

## Related pathways
- Steroid biosynthesis
